Murein Biosynthesis in Cryobacterium arcticum PAMC 27867
Subsystem of EMBL GEMs Cryobacterium arcticum PAMC 27867, a genome-scale metabolic model of Cryobacterium arcticum PAMC 27867. It holds 5 reactions and 4 genes.
The model file names no subsystems; reactions are grouped by the subsystem or pathway that their identifiers have in BiGG, VMH, KEGG or MetaCyc, so a group may be only a fragment of its pathway.

1. Murein D,D-carboxypeptidase (murein5p4p) (periplasm) (MDDCP4pp), EC 3.4.16.4
   H2O + Two linked disacharide pentapeptide and tetrapeptide murein units (uncrosslinked, middle of chain) → D-Alanine + Two linked disacharide tetrapeptide murein units (uncrosslinked, middle of chain)  (periplasm)
   Genes: WP_066595423.1 or WP_084021352.1

2. Murein L,D-carboxypeptidase (murein4p4p) (periplasm) (MLDCP1Bpp), EC 3.4.17.13
   H2O + Two linked disacharide tetrapeptide murein units (uncrosslinked, middle of chain) → D-Alanine + Two linked disacharide tetrapeptide and tripeptide murein units (uncrosslinked, middle of chain)  (periplasm)

3. Murein L,D-carboxypeptidase (murein4p3p) (periplasm) (MLDCP2Bpp), EC 3.4.17.13
   H2O + Two linked disacharide tetrapeptide and tripeptide murein units (uncrosslinked, middle of chain) → D-Alanine + Two linked disacharide tripeptide murein units (uncrosslinked, middle of chain)  (periplasm)

4. Murein polymerizing transglycosylase (MPTG)
   2 Undecaprenyl-diphospho-N-acetylmuramoyl-(N-acetylglucosamine)-L-ala-D-glu-meso-2,6-diaminopimeloyl-D-ala-D-ala [cytosol] → 2 H+ [cytosol] + 2 Undecaprenyl diphosphate [cytosol] + Two linked disacharide pentapeptide murein units (uncrosslinked, middle of chain) [periplasm]
   Genes: WP_066591495.1 or WP_066592791.1

5. Murein crosslinking transpeptidase 1A:(A2pm->D-ala) (periplasm) (MCTP1App)
   Two linked disacharide pentapeptide murein units (uncrosslinked, middle of chain) → D-Alanine + Two disacharide linked murein units, pentapeptide crosslinked tetrapeptide (A2pm->D-ala) (middle of chain)  (periplasm)
   Genes: WP_066591495.1

Genes: WP_066591495.1, WP_066595423.1, WP_084021352.1, WP_066592791.1